Gut microbiome atlas model msp_0549: Porphyrin and chlorophyll metabolism
Organism: unclassified Prevotella (metagenomic species pangenome msp_0549)
42 reactions.
The model file names no subsystems; reactions are grouped by the subsystem or pathway that their identifiers have in BiGG, VMH, KEGG or MetaCyc, so a group may be only a fragment of its pathway.

- 2 5-Aminolevulinate -> 2 H2O + H+ + Porphobilinogen in the cytosol. 5-Aminolevulinate hydro-lyase(adding 5-aminolevulinate and (EC 4.2.1.24), no gene assigned.
- H2O + 4 Porphobilinogen -> 4 NH3 + Hydroxymethylbilane in the cytosol. Porphobilinogen ammonia-lyase (polymerizing) (EC 2.5.1.61, 4.3.1.8), no gene assigned.
- Hydroxymethylbilane <-> H2O + UroporphyrinogenIII in the cytosol. Hydroxymethylbilane hydro-lyase(cyclizing) (EC 4.2.1.75), no gene assigned.
- 2 S-Adenosyl-L-methionine + UroporphyrinogenIII <-> 2 S-Adenosyl-homocysteine + 2 H+ + Precorrin 2 in the cytosol. S-Adenosyl-L-methionine:uroporphyrin-III C-methyltransferase (EC 2.1.1.107), no gene assigned.
- S-Adenosyl-L-methionine + H+ + Precorrin 2 <-> S-Adenosyl-homocysteine + Precorrin 3A in the cytosol. S-Adenosyl-L-methionine:precorrin-4 C20-methyltransferase (EC 2.1.1.130), no gene assigned.
- 2 S-Adenosyl-L-methionine + Precorrin 6B <-> CO2 + 2 S-Adenosyl-homocysteine + 2 H+ + Precorrin 8 in the cytosol. S-Adenosyl-L-methionine:1-precorrin-6Y C5,15-methyltransferase (EC 2.1.1.132), no gene assigned.
- S-Adenosyl-L-methionine + Precorrin 3B <-> S-Adenosyl-homocysteine + 2 H+ + Precorrin 4 in the cytosol. S-Adenosyl-L-methionine:precorrin-3B C17-methyltransferase (EC 2.1.1.131), no gene assigned.
- S-Adenosyl-L-methionine + Precorrin 4 <-> S-Adenosyl-homocysteine + H+ + Precorrin 5 in the cytosol. S-adenosyl-L-methionine:precorrin-4 C11 methyltransferase (EC 2.1.1.133), no gene assigned.
- S-Adenosyl-L-methionine + Cobalt-precorrin 3 <-> S-Adenosyl-homocysteine + H+ + Cobalt-precorrin 4 in the cytosol. precorrin-3B C17-methyltransferase (EC 2.1.1.131), no gene assigned.
- S-Adenosyl-L-methionine + Cobalt-precorrin 4 <-> S-Adenosyl-homocysteine + Cobalt-precorrin 5 in the cytosol. cobalt-precorrin-4 methyltransferase (EC 2.1.1.133), no gene assigned.
- S-Adenosyl-homocysteine + H+ + Cobalt-precorrin 6 -> S-Adenosyl-L-methionine + Cobalt-precorrin 5B in the cytosol. rxn07587 (EC 2.1.1.195), no gene assigned.
- 2 S-Adenosyl-L-methionine + CoproporphyrinogenIII <-> 2 CO2 + 2 L-Methionine + ProtoporphyrinogenIX + 2 5'-Deoxyadenosine in the cytosol. coproporphyrinogen-III:S-adenosyl-L-methionine (EC 1.3.99.22), no gene assigned.
- S-Adenosyl-L-methionine + Cobalt-precorrin 2 <-> S-Adenosyl-homocysteine + Cobalt-factor III in the cytosol. S-adenosyl-L-methionine:cobalt-factor-II C20-methyltransferase (EC 2.1.1.151), no gene assigned.
- H+ + Acetaldehyde + Cobalt-precorrin 5B -> H2O + Cobalt-precorrin 5 in the cytosol. rxn07586 (EC 3.7.1.12), no gene assigned.
- H+ + Precorrin 8 <-> Hydrogenobyrinate in the cytosol. Precorrin 8X 11,12-methylmutase (EC 5.4.1.2), no gene assigned.
- 2 H2O + 2 ATP + 2 L-Glutamine + Hydrogenobyrinate <-> 2 ADP + 2 Phosphate + 2 L-Glutamate + 2 H+ + Hydrogenobyrinate diamide in the cytosol. rxn06887 (EC 6.3.5.9), no gene assigned.
- 4 H2O + 4 ATP + 4 L-Glutamine + Adenosyl cobyrinate diamide <-> 4 ADP + 4 Phosphate + 4 L-Glutamate + 4 H+ + Adenosylcobyric acid in the cytosol. adenosylcobyric acid synthase (glutamine-hydrolysing) (EC 6.3.5.10), no gene assigned.
- ATP + L-Glutamate + H+ + tRNA-Glu -> PPi + AMP + L-Glutamyl-tRNA-Glu in the cytosol. L-Glutamate:tRNA(Glu) ligase (AMP-forming) (EC 6.1.1.17, 6.1.1.24), no gene assigned.
- NADPH + H+ + L-Glutamyl-tRNA-Glu <-> NADP + L-Glutamate1-semialdehyde + tRNA-Glu in the cytosol. L-glutamate-semialdehyde: NADP+ (EC 1.2.1.70), no gene assigned.
- 5-Aminolevulinate <-> L-Glutamate1-semialdehyde in the cytosol. (S)-4-Amino-5-oxopentanoate 4,5-aminomutase (EC 5.4.3.8), no gene assigned.
- 2 H2O + 2 ATP + 2 L-Glutamine + Cobyrinate <-> 2 ADP + 2 Phosphate + 2 L-Glutamate + 2 H+ + Cob(II)yrinate diamide in the cytosol. rxn06979 (EC 6.3.1.-), no gene assigned.
- ATP + (R)-1-Aminopropan-2-yl phosphate + Adenosylcobyric acid <-> ADP + Phosphate + 2 H+ + Adenosyl cobinamide phosphate in the cytosol. adenosylcobyric acid:(R)-1-aminopropan-2-yl phosphate ligase (EC 6.3.1.10), no gene assigned.
- ADP + H+ + Adenosyl cobinamide phosphate -> ATP + Adenosyl cobinamide in the cytosol. Adenosyl cobinamide kinase (EC 2.7.1.156), no gene assigned.
- Triphosphate + Adenosyl cobinamide -> ATP + Cobinamide in the cytosol. ATP:cobinamide Cobeta-adenosyltransferase (EC 2.5.1.17), no gene assigned.
- ADP + Phosphate + H+ + Adenosyl cobinamide -> ATP + 1-Aminopropan-2-ol + Adenosylcobyric acid in the cytosol. adenosylcobyric acid:(R)-1-aminopropan-2-ol ligase (ADP-forming) (EC 6.3.1.10), no gene assigned.
- GTP + H+ + Adenosyl cobinamide phosphate <-> PPi + Adenosylcobinamide-GDP in the cytosol. Adenosyl cobinamide phosphate guanyltransferase (EC 2.7.7.62), no gene assigned.
- alpha-Ribazole + Adenosylcobinamide-GDP <-> GMP + Calomide in the cytosol. Adenosylcobalamin 5'-phosphate synthase (EC 2.7.8.26), no gene assigned.
- ATP + Cbl <-> Calomide + Triphosphate in the cytosol. cob(I)alamin adenosyltransferase (EC 2.5.1.17), no gene assigned.
- Triphosphate + Adenosyl cobyrinate diamide -> ATP + Cob(I)yrinate diamide in the cytosol. ATP:cob(I)yrinic acid-a,c-diamide Cobeta-adenosyltransferase (EC 2.5.1.17), no gene assigned.
- GDP + H+ + Adenosyl cobinamide phosphate -> GTP + Adenosyl cobinamide in the cytosol. rxn04413 (EC 2.7.1.156), no gene assigned.
- 4 H+ + UroporphyrinogenIII <-> 4 CO2 + CoproporphyrinogenIII in the cytosol. Uroporphyrinogen-III carboxy-lyase (EC 4.1.1.37), no gene assigned.
- 2 H+ + Siroheme -> Sirohydrochlorin + Fe2+ in the cytosol. S-Adenosyl-L-methionine:uroporphyrin-III C-methyltransferase (EC 4.99.1.4), no gene assigned.
- NADH + H+ + Sirohydrochlorin -> NAD + Precorrin 2 in the cytosol. S-Adenosyl-L-methionine:uroporphyrin-III C-methyltransferase (EC 1.3.1.76, 2.1.1.107), no gene assigned.
- Protoporphyrin + Fe2+ -> Heme + 2 H+ in the cytosol. Protoporphyrin ferro-lyase (EC 4.99.1.1), no gene assigned.
- Nicotinate ribonucleotide + Dimethylbenzimidazole <-> H+ + Niacin + alpha-Ribazole 5'-phosphate in the cytosol. Nicotinate-nucleotide:dimethylbenzimidazole (EC 2.4.2.21), no gene assigned.
- H2O + alpha-Ribazole 5'-phosphate -> Phosphate + H+ + alpha-Ribazole in the cytosol. alpha-ribazole 5-phosphate phosphatase (EC 3.1.3.73), no gene assigned.
- 4 H+ + UroporphyrinogenI <-> 4 CO2 + CoproporphyrinogenI in the cytosol. Uroporphyrinogen I carboxy-lyase (EC 4.1.1.37), no gene assigned.
- NADP + Precorrin 6B <-> NADPH + H+ + Precorrin 6A in the cytosol. precorrin-6Y:NADP+ oxidoreductase (EC 1.3.1.54), no gene assigned.
- Cobalt-precorrin 2 -> 2 H+ + Co2+ + Sirohydrochlorin in the cytosol. sirohydrochlorin cobalt-lyase (EC 4.99.1.3), no gene assigned.
- NADPH + H+ + Cobalt-precorrin 6 <-> NADP + Cobalt-precorrin 6B in the cytosol. precorrin-6A reductase (EC 1.3.1.54), no gene assigned.
- Cobalt-precorrin 8 <-> Cobyrinate in the cytosol. precorrin-8X methylmutase (EC 5.4.1.2), no gene assigned.
- H+ + L-Threonine phosphate -> CO2 + (R)-1-Aminopropan-2-yl phosphate in the cytosol. L-threonine-O-3-phosphate carboxy-lyase (EC 4.1.1.81), no gene assigned.